Pathway: Purine metabolism - Scomber scombrus (Atlantic mackerel)
KEGG pathway ssco00230
Organism: Scomber scombrus (Atlantic mackerel) (Eukaryotes > Animals > Fishes > other Teleostei)
The steps and any description are KEGG's general ones. This genome's genes are matched to them by orthology.
Class: Metabolism > Nucleotide metabolism

De novo purine biosynthesis, PRPP + glutamine => IMP (module M00048, complete in this genome):
1) 5-Phospho-alpha-D-ribose 1-diphosphate + L-Glutamine => 5-Phosphoribosylamine. 5-Phosphoribosylamine + Diphosphate + L-Glutamate <=> L-Glutamine + 5-Phospho-alpha-D-ribose 1-diphosphate + H2O (R01072, EC 2.4.2.14). Catalysed by amidophosphoribosyltransferase: ppat (133984938).
2) 5-Phosphoribosylamine => 5'-Phosphoribosylglycinamide. ATP + 5-Phosphoribosylamine + Glycine <=> ADP + Orthophosphate + 5'-Phosphoribosylglycinamide (R04144, EC 6.3.4.13). Catalysed by phosphoribosylamine--glycine ligase / phosphoribosylglycinamide formyltransferase / phosphoribosylformylglycinamidine cyclo-ligase: gart (134006650).
3) 5'-Phosphoribosylglycinamide => 5'-Phosphoribosyl-N-formylglycinamide. 10-Formyltetrahydrofolate + 5'-Phosphoribosylglycinamide <=> Tetrahydrofolate + 5'-Phosphoribosyl-N-formylglycinamide (R04325, EC 2.1.2.2). Catalysed by phosphoribosylamine--glycine ligase / phosphoribosylglycinamide formyltransferase / phosphoribosylformylglycinamidine cyclo-ligase: gart.
4) 5'-Phosphoribosyl-N-formylglycinamide => 2-(Formamido)-N1-(5'-phosphoribosyl)acetamidine. ATP + 5'-Phosphoribosyl-N-formylglycinamide + L-Glutamine + H2O <=> ADP + Orthophosphate + 2-(Formamido)-N1-(5'-phosphoribosyl)acetamidine + L-Glutamate (R04463, EC 6.3.5.3). Catalysed by phosphoribosylformylglycinamidine synthase: pfas (133985100).
5) 2-(Formamido)-N1-(5'-phosphoribosyl)acetamidine => Aminoimidazole ribotide. ATP + 2-(Formamido)-N1-(5'-phosphoribosyl)acetamidine <=> ADP + Orthophosphate + Aminoimidazole ribotide (R04208, EC 6.3.3.1). Catalysed by phosphoribosylamine--glycine ligase / phosphoribosylglycinamide formyltransferase / phosphoribosylformylglycinamidine cyclo-ligase: gart.
6) Aminoimidazole ribotide => 5-Carboxyamino-1-(5-phospho-D-ribosyl)imidazole. Reaction R07404. No gene is listed for this step.
7) 5-Carboxyamino-1-(5-phospho-D-ribosyl)imidazole <=> 1-(5-Phospho-D-ribosyl)-5-amino-4-imidazolecarboxylate. Reaction R07405. No gene is listed for this step.
Alternative to steps 6-7: Aminoimidazole ribotide <=> 1-(5-Phospho-D-ribosyl)-5-amino-4-imidazolecarboxylate. 1-(5-Phospho-D-ribosyl)-5-amino-4-imidazolecarboxylate <=> Aminoimidazole ribotide + CO2 (R04209, EC 4.1.1.21). Catalysed by phosphoribosylaminoimidazole carboxylase / phosphoribosylaminoimidazole-succinocarboxamide synthase: paics (133984937).
8) 1-(5-Phospho-D-ribosyl)-5-amino-4-imidazolecarboxylate <=> 1-(5'-Phosphoribosyl)-5-amino-4-(N-succinocarboxamide)-imidazole. ATP + 1-(5-Phospho-D-ribosyl)-5-amino-4-imidazolecarboxylate + L-Aspartate <=> ADP + Orthophosphate + 1-(5'-Phosphoribosyl)-5-amino-4-(N-succinocarboxamide)-imidazole (R04591, EC 6.3.2.6). Catalysed by phosphoribosylaminoimidazole carboxylase / phosphoribosylaminoimidazole-succinocarboxamide synthase: paics.
9) 1-(5'-Phosphoribosyl)-5-amino-4-(N-succinocarboxamide)-imidazole <=> 1-(5'-Phosphoribosyl)-5-amino-4-imidazolecarboxamide. 1-(5'-Phosphoribosyl)-5-amino-4-(N-succinocarboxamide)-imidazole <=> Fumarate + 1-(5'-Phosphoribosyl)-5-amino-4-imidazolecarboxamide (R04559, EC 4.3.2.2). Catalysed by adenylosuccinate lyase: adsl (133999245).
10) 1-(5'-Phosphoribosyl)-5-amino-4-imidazolecarboxamide => 1-(5'-Phosphoribosyl)-5-formamido-4-imidazolecarboxamide. 10-Formyltetrahydrofolate + 1-(5'-Phosphoribosyl)-5-amino-4-imidazolecarboxamide <=> Tetrahydrofolate + 1-(5'-Phosphoribosyl)-5-formamido-4-imidazolecarboxamide (R04560, EC 2.1.2.3). Catalysed by phosphoribosylaminoimidazolecarboxamide formyltransferase / IMP cyclohydrolase: atic (133984787).
11) 1-(5'-Phosphoribosyl)-5-formamido-4-imidazolecarboxamide <=> IMP. IMP + H2O <=> 1-(5'-Phosphoribosyl)-5-formamido-4-imidazolecarboxamide (R01127, EC 3.5.4.10). Catalysed by phosphoribosylaminoimidazolecarboxamide formyltransferase / IMP cyclohydrolase: atic.

Adenine ribonucleotide degradation, AMP => Urate (module M00958, complete in this genome):
1) AMP => IMP. AMP + H2O <=> IMP + Ammonia (R00181, EC 3.5.4.6). Catalysed by AMP deaminase: ampd3a (133977359), ampd2a (133978210), ampd3b (133981589), ampd2b (133987463), ampd1 (133988063).
2) IMP => Inosine. IMP + H2O <=> Inosine + Orthophosphate (R01126, EC 3.1.3.5). Catalysed by 5'-nucleotidase: 133981671, nt5c2a (133991764), nt5c2l1 (133995017), nt5c1aa (133996564), 133997529, 134000642, 134000976, nt5c2b (134002105), 134003777; 5'-nucleotidase: 133997123, 134001305.
3) From the substrate of step 1: AMP => Adenosine. AMP + H2O <=> Adenosine + Orthophosphate (R00183, EC 3.1.3.5). Catalysed by 5'-nucleotidase: 133981671, nt5c2a, nt5c2l1, nt5c1aa, 133997529, 134000642, 134000976, nt5c2b, 134003777; 5'-nucleotidase: 133997123, 134001305.
4) Adenosine => Inosine. Adenosine + H2O <=> Inosine + Ammonia (R01560, EC 3.5.4.4). Catalysed by adenosine deaminase: ada (133987923); purine-nucleoside/S-methyl-5'-thioadenosine phosphorylase / adenosine deaminase: lacc1 (133993086); adenosine deaminase CECR1: ada2a (133981726), ada2b (134004619).
5) Inosine <=> Hypoxanthine. Inosine + Orthophosphate <=> Hypoxanthine + alpha-D-Ribose 1-phosphate (R01863, EC 2.4.2.1). Catalysed by purine-nucleoside phosphorylase: pnp4a (133977706), pnp6 (133982527), pnp4b (133983113), 133990476, pnp5a (134005657); purine-nucleoside/S-methyl-5'-thioadenosine phosphorylase / adenosine deaminase: lacc1.
6) Hypoxanthine => Xanthine. Hypoxanthine + NAD+ + H2O <=> Xanthine + NADH + H+ (R01768, EC 1.17.1.4). Catalysed by xanthine dehydrogenase/oxidase: xdh (133976581). Alternatively: Hypoxanthine + Oxygen + H2O <=> Xanthine + Hydrogen peroxide (R01769, EC 1.17.3.2). Catalysed by xanthine dehydrogenase/oxidase: xdh.
7) Xanthine => Urate. Xanthine + NAD+ + H2O <=> Urate + NADH + H+ (R02103, EC 1.17.1.4). Catalysed by xanthine dehydrogenase/oxidase: xdh. Alternatively: Xanthine + H2O + Oxygen <=> Urate + Hydrogen peroxide (R02107, EC 1.17.3.2). Catalysed by xanthine dehydrogenase/oxidase: xdh.

Purine degradation, xanthine => urea (module M00546, complete in this genome):
1) Xanthine => Urate. Reaction R02103 (xdh), as in step 7 of module M00958. Alternatively: Reaction R02107 (xdh), as in step 7 of module M00958.
2) Urate => 5-Hydroxyisourate. Urate + Oxygen + H2O <=> 5-Hydroxyisourate + Hydrogen peroxide (R02106, EC 1.7.3.3). Catalysed by urate oxidase: uox (133984641).
3) 5-Hydroxyisourate => 5-Hydroxy-2-oxo-4-ureido-2,5-dihydro-1H-imidazole-5-carboxylate. 5-Hydroxyisourate + H2O <=> 5-Hydroxy-2-oxo-4-ureido-2,5-dihydro-1H-imidazole-5-carboxylate (R06601, EC 3.5.2.17). Catalysed by 5-hydroxyisourate hydrolase: 133976969, uraha (133983114).
4) 5-Hydroxy-2-oxo-4-ureido-2,5-dihydro-1H-imidazole-5-carboxylate => (S)-Allantoin. 5-Hydroxy-2-oxo-4-ureido-2,5-dihydro-1H-imidazole-5-carboxylate <=> (S)-Allantoin + CO2 (R06604, EC 4.1.1.97). Catalysed by 2-oxo-4-hydroxy-4-carboxy-5-ureidoimidazoline decarboxylase: urad (134002419).
5) (S)-Allantoin <=> Allantoate. (S)-Allantoin + H2O <=> Allantoate (R02425, EC 3.5.2.5). Catalysed by allantoinase: zgc:103559 (133984453).
6) Allantoate <=> Urea. Allantoate + H2O <=> (S)-Ureidoglycolate + Urea (R02422, EC 3.5.3.4). Catalysed by allantoicase: allc (133997250).

Adenine ribonucleotide biosynthesis, IMP => ADP,ATP (module M00049, complete in this genome):
1) IMP => N6-(1,2-Dicarboxyethyl)-AMP. GTP + IMP + L-Aspartate <=> GDP + Orthophosphate + N6-(1,2-Dicarboxyethyl)-AMP (R01135, EC 6.3.4.4). Catalysed by adenylosuccinate synthase: adss2 (133991593), adss2l (133994286), adss1 (134000741).
2) N6-(1,2-Dicarboxyethyl)-AMP => AMP. N6-(1,2-Dicarboxyethyl)-AMP <=> Fumarate + AMP (R01083, EC 4.3.2.2). Catalysed by adenylosuccinate lyase: adsl.
3) AMP <=> ADP. ATP + AMP <=> 2 ADP (R00127, EC 2.7.4.3). Catalysed by adenylate kinase: ak8 (133978619), ak4 (133985004), ak5 (133990452), ak1 (133995286), ak2 (133997027), 133997384, ak7b (134000472); adenylate kinase: ak6 (133978997); adenylate/nucleoside-diphosphate kinase: ak9 (133997362). Alternatively: Nucleoside triphosphate + AMP <=> NDP + ADP (R00333, EC 2.7.4.10). Catalysed by nucleoside-triphosphate--adenylate kinase: ak3 (133995027).
4) ADP <=> ATP. ATP + NDP <=> ADP + Nucleoside triphosphate (R00331, EC 2.7.4.6). Catalysed by nucleoside-diphosphate kinase: nme7 (133984620), nme6 (133997737), 133999040, nme4 (133999144), nme3 (133999645), 134003184; adenylate/nucleoside-diphosphate kinase: ak9.

Guanine ribonucleotide biosynthesis, IMP => GDP,GTP (module M00050, complete in this genome):
1) IMP => Xanthosine 5'-phosphate. IMP + NAD+ + H2O <=> Xanthosine 5'-phosphate + NADH + H+ (R01130, EC 1.1.1.205). Catalysed by IMP dehydrogenase: impdh1a (133981712), impdh2 (133987242), impdh1b (134004381).
2) Xanthosine 5'-phosphate => GMP. ATP + Xanthosine 5'-phosphate + Ammonia <=> AMP + Diphosphate + GMP (R01230, EC 6.3.5.2). Catalysed by GMP synthase (glutamine-hydrolysing): gmps (133980797). Alternatively: ATP + Xanthosine 5'-phosphate + L-Glutamine + H2O <=> AMP + Diphosphate + GMP + L-Glutamate (R01231, EC 6.3.5.2). Catalysed by GMP synthase (glutamine-hydrolysing): gmps.
3) GMP <=> GDP. ATP + GMP <=> ADP + GDP (R00332, EC 2.7.4.8). Catalysed by guanylate kinase: 133976938, guk1b (133985022), guk1a (133991240).
4) GDP <=> GTP. ATP + GDP <=> ADP + GTP (R00330, EC 2.7.4.6). Catalysed by nucleoside-diphosphate kinase: nme7, nme6, 133999040, nme4, nme3, 134003184; adenylate/nucleoside-diphosphate kinase: ak9.

Guanine ribonucleotide degradation, GMP => Urate (module M00959, complete in this genome):
1) GMP => Guanosine. GMP + H2O <=> Guanosine + Orthophosphate (R01227, EC 3.1.3.5). Catalysed by 5'-nucleotidase: 133981671, nt5c2a, nt5c2l1, nt5c1aa, 133997529, 134000642, 134000976, nt5c2b, 134003777; 5'-nucleotidase: 133997123, 134001305.
2) Guanosine <=> Guanine. Guanosine + Orthophosphate <=> Guanine + alpha-D-Ribose 1-phosphate (R02147, EC 2.4.2.1). Catalysed by purine-nucleoside phosphorylase: pnp4a, pnp6, pnp4b, 133990476, pnp5a; purine-nucleoside/S-methyl-5'-thioadenosine phosphorylase / adenosine deaminase: lacc1.
3) Guanine => Xanthine. Guanine + H2O <=> Xanthine + Ammonia (R01676, EC 3.5.4.3). Catalysed by guanine deaminase: gda (133979699).
4) Xanthine => Urate. Reaction R02103 (xdh), as in step 7 of module M00958. Alternatively: Reaction R02107 (xdh), as in step 7 of module M00958.

Deoxyribonucleotide biosynthesis, ADP/GDP/CDP/UDP => dATP/dGTP/dCTP/dUTP (module M00053, complete in this genome):
1) ADP => dADP. dADP + Thioredoxin disulfide + H2O <=> Thioredoxin + ADP (R02017, EC 1.17.4.1). Catalysed by ribonucleoside-diphosphate reductase subunit M1: 133980783, 133993747; ribonucleoside-diphosphate reductase subunit M2: rrm2b (133996037), 133997339, 133997340.
2) dADP <=> dATP. ATP + dADP <=> ADP + dATP (R01137, EC 2.7.4.6). Catalysed by nucleoside-diphosphate kinase: nme7, nme6, 133999040, nme4, nme3, 134003184; adenylate/nucleoside-diphosphate kinase: ak9.
3) New starting compound: GDP => dGDP. dGDP + Thioredoxin disulfide + H2O <=> GDP + Thioredoxin (R02019, EC 1.17.4.1). Catalysed by ribonucleoside-diphosphate reductase subunit M1: 133980783, 133993747; ribonucleoside-diphosphate reductase subunit M2: rrm2b, 133997339, 133997340.
4) dGDP <=> dGTP. ATP + dGDP <=> ADP + dGTP (R01857, EC 2.7.4.6). Catalysed by nucleoside-diphosphate kinase: nme7, nme6, 133999040, nme4, nme3, 134003184; adenylate/nucleoside-diphosphate kinase: ak9.
5) New starting compound: CDP => dCDP. dCDP + Thioredoxin disulfide + H2O <=> Thioredoxin + CDP (R02024, EC 1.17.4.1). Catalysed by ribonucleoside-diphosphate reductase subunit M1: 133980783, 133993747; ribonucleoside-diphosphate reductase subunit M2: rrm2b, 133997339, 133997340.
6) dCDP => dCTP. ATP + dCDP <=> ADP + dCTP (R02326, EC 2.7.4.6). Catalysed by nucleoside-diphosphate kinase: nme7, nme6, 133999040, nme4, nme3, 134003184; adenylate/nucleoside-diphosphate kinase: ak9.
7) New starting compound: UDP => dUDP. dUDP + Thioredoxin disulfide + H2O <=> Thioredoxin + UDP (R02018, EC 1.17.4.1). Catalysed by ribonucleoside-diphosphate reductase subunit M1: 133980783, 133993747; ribonucleoside-diphosphate reductase subunit M2: rrm2b, 133997339, 133997340.
8) dUDP => dUTP. ATP + dUDP <=> ADP + dUTP (R02331, EC 2.7.4.6). Catalysed by nucleoside-diphosphate kinase: nme7, nme6, 133999040, nme4, nme3, 134003184; adenylate/nucleoside-diphosphate kinase: ak9.

Further reactions:
D-Ribose 5-phosphate => 5-Phospho-alpha-D-ribose 1-diphosphate. ATP + D-Ribose 5-phosphate <=> AMP + 5-Phospho-alpha-D-ribose 1-diphosphate (R01049, EC 2.7.6.1). Catalysed by ribose-phosphate pyrophosphokinase: 133976566, prps1b (133985666).
1-(5'-Phosphoribosyl)-5-amino-4-imidazolecarboxamide <=> 5-Amino-4-imidazolecarboxyamide. 1-(5'-Phosphoribosyl)-5-amino-4-imidazolecarboxamide + Diphosphate <=> 5-Amino-4-imidazolecarboxyamide + 5-Phospho-alpha-D-ribose 1-diphosphate (R04378, EC 2.4.2.7). Catalysed by adenine phosphoribosyltransferase: aprt (133991754).
Hypoxanthine => IMP. IMP + Diphosphate <=> Hypoxanthine + 5-Phospho-alpha-D-ribose 1-diphosphate (R01132, EC 2.4.2.8). Catalysed by hypoxanthine phosphoribosyltransferase: hprt1l (133981882), hprt1 (133985752).
Adenine <=> Deoxyadenosine. Deoxyadenosine + Orthophosphate <=> Adenine + 2-Deoxy-D-ribose 1-phosphate (R02557, EC 2.4.2.1). Catalysed by purine-nucleoside phosphorylase: pnp4a, pnp6, pnp4b, 133990476, pnp5a.
Deoxyadenosine => dAMP. ATP + Deoxyadenosine <=> ADP + dAMP (R02089, EC 2.7.1.76). Catalysed by deoxycitidine/deoxyadenosine/deoxyguanosine kinase: 133993707, dck (133995361).
dAMP <=> dADP. ATP + dAMP <=> ADP + dADP (R01547, EC 2.7.4.3). Catalysed by adenylate kinase: ak8, ak4, ak5, ak1, ak2, 133997384, ak7b; adenylate kinase: ak6; adenylate/nucleoside-diphosphate kinase: ak9.
dAMP <=> Deoxyadenosine. dAMP + H2O <=> Deoxyadenosine + Orthophosphate (R02088, EC 3.1.3.5, 3.1.3.89). Catalysed by 5'-nucleotidase: 133981671, nt5c2a, nt5c2l1, nt5c1aa, 133997529, 134000642, 134000976, nt5c2b, 134003777; 5'-deoxynucleotidase: hddc2 (133997735); 5'-nucleotidase: 133997123, 134001305.
Deoxyadenosine => Deoxyinosine. Deoxyadenosine + H2O <=> Deoxyinosine + Ammonia (R02556, EC 3.5.4.4). Catalysed by adenosine deaminase: ada; adenosine deaminase CECR1: ada2a, ada2b.
Deoxyinosine <=> Hypoxanthine. Deoxyinosine + Orthophosphate <=> Hypoxanthine + 2-Deoxy-D-ribose 1-phosphate (R02748, EC 2.4.2.1). Catalysed by purine-nucleoside phosphorylase: pnp4a, pnp6, pnp4b, 133990476, pnp5a.
Adenine => 8-Hydroxyadenine. Adenine + NAD+ + H2O <=> 8-Hydroxyadenine + NADH + H+ (R12987, EC 1.17.1.4). Catalysed by xanthine dehydrogenase/oxidase: xdh.
8-Hydroxyadenine => 2,8-Dihydroxyadenine. 8-Hydroxyadenine + NAD+ + H2O <=> 2,8-Dihydroxyadenine + NADH + H+ (R12988, EC 1.17.1.4). Catalysed by xanthine dehydrogenase/oxidase: xdh.
8-Hydroxyadenine => 2,8-Dihydroxyadenine. 8-Hydroxyadenine + H2O + Oxygen <=> 2,8-Dihydroxyadenine + Hydrogen peroxide (R12990, EC 1.17.3.2). Catalysed by xanthine dehydrogenase/oxidase: xdh.
Adenine => 8-Hydroxyadenine. Adenine + H2O + Oxygen <=> 8-Hydroxyadenine + Hydrogen peroxide (R12989, EC 1.17.3.2). Catalysed by xanthine dehydrogenase/oxidase: xdh.
AMP <=> Adenine. AMP + Diphosphate <=> Adenine + 5-Phospho-alpha-D-ribose 1-diphosphate (R00190, EC 2.4.2.7). Catalysed by adenine phosphoribosyltransferase: aprt.
Adenosine <=> AMP. ATP + Adenosine <=> ADP + AMP (R00185, EC 2.7.1.20). Catalysed by adenosine kinase: adka (133992338), adkb (134003554).
Adenosine <=> Adenine. Adenosine + Orthophosphate <=> Adenine + alpha-D-Ribose 1-phosphate (R01561, EC 2.4.2.1). Catalysed by purine-nucleoside phosphorylase: pnp4a, pnp6, pnp4b, 133990476, pnp5a; purine-nucleoside/S-methyl-5'-thioadenosine phosphorylase / adenosine deaminase: lacc1.
Xanthine => Xanthosine 5'-phosphate. Xanthosine 5'-phosphate + Diphosphate <=> Xanthine + 5-Phospho-alpha-D-ribose 1-diphosphate (R02142, EC 2.4.2.8). Catalysed by hypoxanthine phosphoribosyltransferase: hprt1l, hprt1.
Xanthosine 5'-phosphate => Xanthosine. Xanthosine 5'-phosphate + H2O <=> Xanthosine + Orthophosphate (R02719, EC 3.1.3.5). Catalysed by 5'-nucleotidase: 133981671, nt5c2a, nt5c2l1, nt5c1aa, 133997529, 134000642, 134000976, nt5c2b, 134003777; 5'-nucleotidase: 133997123, 134001305.
Xanthosine <=> Xanthine. Xanthosine + Orthophosphate <=> Xanthine + alpha-D-Ribose 1-phosphate (R02297, EC 2.4.2.1). Catalysed by purine-nucleoside phosphorylase: pnp4a, pnp6, pnp4b, 133990476, pnp5a.
ADP => AMP. ADP + H2O <=> AMP + Orthophosphate (R00122, EC 3.6.1.5). Catalysed by apyrase: entpd3 (133983740), entpd1 (134003377).
P1,P4-Bis(5'-adenosyl)tetraphosphate => ATP. P1,P4-Bis(5'-adenosyl)tetraphosphate + H2O <=> ATP + AMP (R00184, EC 3.6.1.17). Catalysed by bis(5'-nucleosidyl)-tetraphosphatase: nudt2 (133977369).
ATP => ADP. ATP + H2O <=> ADP + Orthophosphate (R00086, EC 3.6.1.15, 3.6.1.5, 3.6.1.-). Catalysed by adenosinetriphosphatase: 133979105, entpd2b (133995457); apyrase: entpd3, entpd1; nucleoside-triphosphatase: ntpcr (133991975).
ATP => AMP. ATP + H2O <=> AMP + Diphosphate (R00087, EC 3.6.1.9). Catalysed by ectonucleotide pyrophosphatase/phosphodiesterase family member 1/3: 133996799, enpp1 (133997453).
ATP => 3',5'-Cyclic AMP. ATP <=> 3',5'-Cyclic AMP + Diphosphate (R00089, EC 4.6.1.1). Catalysed by adenylate cyclase 1: 133984391, adcy1a (133990568); adenylate cyclase 2: adcy2a (133983852), adcy2b (133996314); adenylate cyclase 3: adcy3a (133983300), 133998061; adenylate cyclase 5: adcy5 (133992860); adenylate cyclase 6: 133987229, 133988275; adenylate cyclase 7: adcy7 (133981421); adenylate cyclase 8: 133976582, adcy8 (133990123), si:dkey-206f10.1 (133997357); adenylate cyclase 9: 133994245, 133999379.
3',5'-Cyclic AMP => AMP. 3',5'-Cyclic AMP + H2O <=> AMP (R00191, EC 3.1.4.17, 3.1.4.53). Catalysed by cAMP-specific phosphodiesterase 4: pde4d (133979323), pde4ba (133984374), 133985144, 133988725, 133990171, pde4ca (133990221), pde4a (133999554); cGMP-inhibited 3',5'-cyclic phosphodiesterase B: pde3b (133983965); dual 3',5'-cyclic-AMP and -GMP phosphodiesterase 11: pde11al (133983418), pde11a (133993008); calcium/calmodulin-dependent 3',5'-cyclic nucleotide phosphodiesterase: 133977855, pde1cb (133990049), pde1a (133993306), pde1ca (134002591); cGMP-dependent 3',5'-cyclic phosphodiesterase: pde2a (133980381); high affinity cAMP-specific 3',5'-cyclic phosphodiesterase 7: 133997826, pde7a (134002289); high affinity cAMP-specific and IBMX-insensitive 3',5'-cyclic phosphodiesterase 8: pde8a (133984939), pde8b (133995015); cAMP and cAMP-inhibited cGMP 3',5'-cyclic phosphodiesterase 10: pde10a (133991969); cGMP-inhibited 3',5'-cyclic phosphodiesterase A: 133980703, 133982085.
GMP => IMP. IMP + Ammonia + NADP+ <=> GMP + NADPH + H+ (R01134, EC 1.7.1.7). Catalysed by GMP reductase: gmpr (133996373), gmpr2 (134006021).
Guanine => GMP. GMP + Diphosphate <=> Guanine + 5-Phospho-alpha-D-ribose 1-diphosphate (R01229, EC 2.4.2.8). Catalysed by hypoxanthine phosphoribosyltransferase: hprt1l, hprt1.
GDP => GMP. GDP + H2O <=> GMP + Orthophosphate (R00328, EC 3.6.1.5, 3.6.1.6). Catalysed by apyrase: entpd3, entpd1; ectonucleoside triphosphate diphosphohydrolase 5/6: entpd6 (133991822), 133997295, entpd5a (134001098); soluble calcium-activated nucleotidase 1: cant1a (133999013), cant1b (134002276); ectonucleoside triphosphate diphosphohydrolase 4: entpd4 (133979548).
dGTP => dGMP. dGTP + H2O <=> dGMP + Diphosphate (R01855, EC 3.6.1.-). Catalysed by XTP/dITP diphosphohydrolase: itpa (133984823).
dGMP <=> Deoxyguanosine. dGMP + H2O <=> Deoxyguanosine + Orthophosphate (R01968, EC 3.1.3.5, 3.1.3.89). Catalysed by 5'-nucleotidase: 133981671, nt5c2a, nt5c2l1, nt5c1aa, 133997529, 134000642, 134000976, nt5c2b, 134003777; 5'-deoxynucleotidase: hddc2; 5'-nucleotidase: 133997123, 134001305.
Deoxyguanosine <=> dGMP. ATP + Deoxyguanosine <=> ADP + dGMP (R01967, EC 2.7.1.113). Catalysed by deoxycitidine/deoxyadenosine/deoxyguanosine kinase: 133993707, dck; deoxyguanosine kinase: 133979186.
dGMP <=> dGDP. ATP + dGMP <=> ADP + dGDP (R02090, EC 2.7.4.8). Catalysed by guanylate kinase: 133976938, guk1b, guk1a.
N6-Succino-2-amino-2'-deoxyadenylate => dZMP. N6-Succino-2-amino-2'-deoxyadenylate <=> dZMP + Fumarate (R12851, EC 4.3.2.2). Catalysed by adenylosuccinate lyase: adsl.
dZMP => dZDP. dZMP + ATP <=> dZDP + ADP (R12852, EC 2.7.4.8). Catalysed by guanylate kinase: 133976938, guk1b, guk1a.
dZDP => dZTP. dZDP + ATP <=> dZTP + ADP (R12853, EC 2.7.4.6). Catalysed by nucleoside-diphosphate kinase: nme7, nme6, 133999040, nme4, nme3, 134003184.
Deoxyguanosine <=> Guanine. Deoxyguanosine + Orthophosphate <=> Guanine + 2-Deoxy-D-ribose 1-phosphate (R01969, EC 2.4.2.1). Catalysed by purine-nucleoside phosphorylase: pnp4a, pnp6, pnp4b, 133990476, pnp5a.
GTP => GDP. GTP + H2O <=> GDP + Orthophosphate (R00335, EC 3.6.1.5). Catalysed by apyrase: entpd3, entpd1.
GTP => GMP. GTP + H2O <=> GMP + Diphosphate (R00426, EC 3.6.1.9). Catalysed by ectonucleotide pyrophosphatase/phosphodiesterase family member 1/3: 133996799, enpp1.
Guanosine 3'-diphosphate 5'-triphosphate <=> Guanosine 3',5'-bis(diphosphate). Guanosine 3'-diphosphate 5'-triphosphate + H2O <=> Guanosine 3',5'-bis(diphosphate) + Orthophosphate (R03409, EC 3.6.1.11). Catalysed by exopolyphosphatase: prune1 (133983095).
Guanosine 3',5'-bis(diphosphate) <=> GDP. Guanosine 3',5'-bis(diphosphate) + H2O <=> GDP + Diphosphate (R00336, EC 3.1.7.2). Catalysed by guanosine-3',5'-bis(diphosphate) 3'-pyrophosphohydrolase: hddc3 (133978627).
GTP => 3',5'-Cyclic GMP. GTP <=> 3',5'-Cyclic GMP + Diphosphate (R00434, EC 4.6.1.1, 4.6.1.2). Catalysed by guanylate cyclase, other: 133983964, 133985607; adenylate cyclase 1: 133984391, adcy1a; adenylate cyclase 2: adcy2a, adcy2b; adenylate cyclase 3: adcy3a, 133998061; adenylate cyclase 5: adcy5; adenylate cyclase 6: 133987229, 133988275; adenylate cyclase 7: adcy7; adenylate cyclase 8: 133976582, adcy8, si:dkey-206f10.1; adenylate cyclase 9: 133994245, 133999379; guanylate cyclase soluble subunit alpha: gucy1a2 (133980520), gucy1a1 (133995927); guanylate cyclase soluble subunit beta: 133980579, gucy1b1 (133993029), gucy1b2 (134006584); heat-stable enterotoxin receptor: gucy2ca (133999377), gucy2cb (134003254); guanylate cyclase 2D/E: 133976981; guanylate cyclase 2F: gucy2f (133980306), gc2 (134005472); atrial natriuretic peptide receptor 1: 133983077, 133996210; atrial natriuretic peptide receptor 2: 133985205, npr2 (133995002), 134006269; guanylate cyclase 2G: gucy2g (134003631).
3',5'-Cyclic GMP => GMP. 3',5'-Cyclic GMP + H2O <=> GMP (R01234, EC 3.1.4.17, 3.1.4.35). Catalysed by rod cGMP-specific 3',5'-cyclic phosphodiesterase subunit alpha: pde6a (133985848); cGMP-inhibited 3',5'-cyclic phosphodiesterase B: pde3b; dual 3',5'-cyclic-AMP and -GMP phosphodiesterase 11: pde11al, pde11a; calcium/calmodulin-dependent 3',5'-cyclic nucleotide phosphodiesterase: 133977855, pde1cb, pde1a, pde1ca; rod cGMP-specific 3',5'-cyclic phosphodiesterase subunit beta: pde6b (133995116); cone cGMP-specific 3',5'-cyclic phosphodiesterase subunit alpha': 133992307, pde6c (134002983); retinal rod rhodopsin-sensitive cGMP 3',5'-cyclic phosphodiesterase subunit delta: pde6d (133984591); high affinity cGMP-specific 3',5'-cyclic phosphodiesterase 9: 133976651, pde9ac (133980437), si:dkey-219c10.4 (133992654), pde9aa (133993024); cGMP-specific 3',5'-cyclic phosphodiesterase: 133986003, pde5ab (134005841); cGMP-dependent 3',5'-cyclic phosphodiesterase: pde2a; cAMP and cAMP-inhibited cGMP 3',5'-cyclic phosphodiesterase 10: pde10a; cGMP-inhibited 3',5'-cyclic phosphodiesterase A: 133980703, 133982085.
GTP => P1,P4-Bis(5'-guanosyl) tetraphosphate. P1,P4-Bis(5'-guanosyl) tetraphosphate + H2O <=> GTP + GMP (R01232, EC 3.6.1.17). Catalysed by bis(5'-nucleosidyl)-tetraphosphatase: nudt2.
P1,P3-Bis(5'-adenosyl) triphosphate => ADP. P1,P3-Bis(5'-adenosyl) triphosphate + H2O <=> ADP + AMP (R00187, EC 3.6.1.29). Catalysed by bis(5'-adenosyl)-triphosphatase: fhit (133980741); ectonucleotide pyrophosphatase/phosphodiesterase family member 4: enpp4 (133976515).
ITP => IDP. ITP + H2O <=> IDP + Orthophosphate (R00719, EC 3.6.1.5). Catalysed by apyrase: entpd3, entpd1.
IDP <=> ITP. ATP + IDP <=> ADP + ITP (R00722, EC 2.7.4.6). Catalysed by nucleoside-diphosphate kinase: nme7, nme6, 133999040, nme4, nme3, 134003184; adenylate/nucleoside-diphosphate kinase: ak9.
ITP => IMP. ITP + H2O <=> IMP + Diphosphate (R00720, EC 3.6.1.66). Catalysed by XTP/dITP diphosphohydrolase: itpa.
IDP => IMP. IDP + H2O <=> IMP + Orthophosphate (R00961, EC 3.6.1.5, 3.6.1.6, 3.6.1.64). Catalysed by apyrase: entpd3, entpd1; ectonucleoside triphosphate diphosphohydrolase 5/6: entpd6, 133997295, entpd5a; soluble calcium-activated nucleotidase 1: cant1a, cant1b; ectonucleoside triphosphate diphosphohydrolase 4: entpd4; U8 snoRNA-decapping enzyme: zgc:103759 (133987633).
ADP-ribose => D-Ribose 5-phosphate. ADP-ribose + H2O <=> AMP + D-Ribose 5-phosphate (R01054, EC 3.6.1.13, 3.6.1.53). Catalysed by manganese-dependent ADP-ribose/CDP-alcohol diphosphatase: adprm (134003353); ADP-ribose diphosphatase / 8-oxo-dGDP phosphatase / ADP-D-ribose pyrophosphorylase: nudt5 (134004513); ADP-ribose diphosphatase: nudt9 (133998895).
alpha-D-Ribose 1-phosphate <=> D-Ribose 5-phosphate (R01057, EC 5.4.2.2, 5.4.2.7). Catalysed by phosphoglucomutase: pgm1 (133984413), 133990386; phosphoglucomutase / phosphopentomutase: pgm2 (133996006).
P1,P4-Bis(5'-xanthosyl) tetraphosphate => XTP. P1,P4-Bis(5'-xanthosyl) tetraphosphate + H2O <=> XTP + Xanthosine 5'-phosphate (R02805, EC 3.6.1.17). Catalysed by bis(5'-nucleosidyl)-tetraphosphatase: nudt2.
XTP => Xanthosine 5'-phosphate. XTP + H2O <=> Xanthosine 5'-phosphate + Diphosphate (R02720, EC 3.6.1.66). Catalysed by XTP/dITP diphosphohydrolase: itpa.
dIDP <=> dITP. ATP + dIDP <=> ADP + dITP (R03530, EC 2.7.4.6). Catalysed by nucleoside-diphosphate kinase: nme7, nme6, 133999040, nme4, nme3, 134003184; adenylate/nucleoside-diphosphate kinase: ak9.
dITP => 2'-Deoxyinosine 5'-phosphate. dITP + H2O <=> 2'-Deoxyinosine 5'-phosphate + Diphosphate (R03531, EC 3.6.1.66). Catalysed by XTP/dITP diphosphohydrolase: itpa.
dIDP => 2'-Deoxyinosine 5'-phosphate. dIDP + H2O <=> 2'-Deoxyinosine 5'-phosphate + Orthophosphate (R10235, EC 3.6.1.64). Catalysed by U8 snoRNA-decapping enzyme: zgc:103759.
Sulfate => Adenylyl sulfate. ATP + Sulfate <=> Diphosphate + Adenylyl sulfate (R00529, EC 2.7.7.4). Catalysed by 3'-phosphoadenosine 5'-phosphosulfate synthase: 133992360, papss1 (133997719).
Adenylyl sulfate => 3'-Phosphoadenylyl sulfate. ATP + Adenylyl sulfate <=> ADP + 3'-Phosphoadenylyl sulfate (R00509, EC 2.7.1.25). Catalysed by 3'-phosphoadenosine 5'-phosphosulfate synthase: 133992360, papss1.

Modules complete in this genome:
De novo purine biosynthesis, PRPP + glutamine => IMP (M00048)
Adenine ribonucleotide biosynthesis, IMP => ADP,ATP (M00049)
Guanine ribonucleotide biosynthesis, IMP => GDP,GTP (M00050)
Deoxyribonucleotide biosynthesis, ADP/GDP/CDP/UDP => dATP/dGTP/dCTP/dUTP (M00053)
PRPP biosynthesis, ribose-5P => PRPP (M00005)
Purine degradation, xanthine => urea (M00546)
Guanine ribonucleotide degradation, GMP => Urate (M00959)
Adenine ribonucleotide degradation, AMP => Urate (M00958)
